Organism: Streptomonospora alba. Proteins placed by automatic annotation (unreviewed entries).

Member: assimilatory sulfite reductase (ferredoxin) (EC 1.8.7.1). Genes: LP52_13430 (A0A0C2JHR6)
  hydrogen sulfide + 6 oxidized [2Fe-2S]-[ferredoxin] + 3 H2O = sulfite + 6 reduced [2Fe-2S]-[ferredoxin] + 7 H(+) [RHEA:23132]

Pathway: nitrate reduction (assimilation) (nitrogen metabolism) in Streptomonospora alba.
